A KEGG organism pathway
Organism: Nostoc linckia (Prokaryotes > Bacteria > Cyanobacteriota > Nostoc)
Derived from the reference map by orthology, which does not show that the pathway is active here.
Only part of this genome's gene assignments is listed here.

[Reactions]
  meso-2,6-Diaminoheptanedioate => UDP-N-acetylmuramoyl-L-alanyl-gamma-D-glutamyl-meso-2,6-diaminopimelate. ATP + UDP-N-acetylmuramoyl-L-alanyl-D-glutamate + meso-2,6-Diaminoheptanedioate <=> ADP + Orthophosphate + UDP-N-acetylmuramoyl-L-alanyl-gamma-D-glutamyl-meso-2,6-diaminopimelate (R02788, EC 6.3.2.13). Catalysed by UDP-N-acetylmuramoyl-L-alanyl-D-glutamate--2,6-diaminopimelate ligase: NIES25_10400.

The pathway described above: Lysine biosynthesis - Nostoc linckia
KEGG pathway nlk00300
Class: Metabolism > Amino acid metabolism
